# Vesicle trafficking > endocytic trafficking > ESCRT-mediated sorting > ESCRT-I complex > auxiliary VPS23-interacting component SH3P2

Organism: Cardamine hirsuta
Source: MapMan bin assignment (PLAZA 5.0)

Genes assigned to this bin (1):
- CARHR242970

Identifier: 22.4.1.1.4
Parent bin: Vesicle trafficking > endocytic trafficking > ESCRT-mediated sorting > ESCRT-I complex
